# Uts2b
Organism: Mus musculus (translated from human by orthology)
Identifier: Q765I1
Protein name: Urotensin-2B

Regulation collected from pathway and interaction resources:
- Foxp3 (Forkhead box protein P3) regulates transcription of Uts2b [HTRIdb; PMID 20554955]